Organism: Pisum sativum
Source: MapMan bin assignment (PLAZA 5.0)

Phosphomannose isomerase (2):
Psat3g205480, Psat5g114400

Phosphomannomutase (1):
Psat3g111000

GDP-D-mannose pyrophosphorylase (2):
Psat2g038640 Psat5g040640

GDP-D-mannose-epimerase (2):
Psat2g125080, Psat6g146120

Phosphorylase (2):
Psat2g012280, Psat5g038680

Phosphatase (1):
Psat1g175160

Dehydrogenase (1):
Psat7g103600

Dehydrogenase (1):
Psat6g119360

MapMan bin: Redox homeostasis > ascorbate-based redox regulation > ascorbate metabolism > L-galactose biosynthesis pathway
Identifier: 10.5.6.1
Parent bin: Redox homeostasis > ascorbate-based redox regulation > ascorbate metabolism
Child terms with annotated genes: Redox homeostasis > ascorbate-based redox regulation > ascorbate metabolism > L-galactose biosynthesis pathway > phosphomannose isomerase (PMI) (2); Redox homeostasis > ascorbate-based redox regulation > ascorbate metabolism > L-galactose biosynthesis pathway > phosphomannomutase (PMM) (1); Redox homeostasis > ascorbate-based redox regulation > ascorbate metabolism > L-galactose biosynthesis pathway > GDP-D-mannose pyrophosphorylase (VTC1) (2); Redox homeostasis > ascorbate-based redox regulation > ascorbate metabolism > L-galactose biosynthesis pathway > GDP-D-mannose-epimerase (GME) (2); Redox homeostasis > ascorbate-based redox regulation > ascorbate metabolism > L-galactose biosynthesis pathway > GDP-L-galactose phosphorylase (VTC2/5) (2); Redox homeostasis > ascorbate-based redox regulation > ascorbate metabolism > L-galactose biosynthesis pathway > L-galactose-1-phosphate phosphatase (VTC4) (1); Redox homeostasis > ascorbate-based redox regulation > ascorbate metabolism > L-galactose biosynthesis pathway > L-galactose dehydrogenase (GalDH) (1); Redox homeostasis > ascorbate-based redox regulation > ascorbate metabolism > L-galactose biosynthesis pathway > L-galactono-1,4-lactone dehydrogenase (GLDH) (1)
